Photosynthesis > photophosphorylation > chlororespiration > non-heme diiron quinol oxidase (PTOX)
Physcomitrium patens, MapMan bin assignment (PLAZA 5.0)

Identifier: 1.1.8.2
Parent bin: Photosynthesis > photophosphorylation > chlororespiration

Genes assigned to this bin (3):
- Pp3c2_11230
- LOC112281193 (ubiquinol oxidase 4, chloroplastic/chromoplastic)
- LOC112278476 (uncharacterized LOC112278476)
